A KEGG organism pathway
Organism: Pyrenophora tritici-repentis (Eukaryotes > Fungi > Ascomycetes > Dothideomycetes)
Genes are placed on KEGG's reference pathway by orthology. The organism may not use every step.

## Genes
- PtrM4_101130 (6344413): (RefSeq) ribonuclease P complex subunit Pop1 [K01164; EC 3.1.26.5]
- PtrM4_140740 (6345888): (RefSeq) SPS1, Serine-threonine protein kinase [K03097; EC 2.7.11.1]
- PtrM4_011790 (6339910): casein kinase II subunit beta [K03115]
- PtrM4_012130 (6340086): casein kinase II subunit beta [K03115]
- PtrM4_098010 (6341762): translation initiation factor 6 [K03264]
- PtrM4_033760 (6347187): (RefSeq) POP5, RNase P-RNase MRP subunit POP5 [K03537; EC 3.1.26.5]
- PtrM4_034090 (6347222): (RefSeq) POP4, RNase P-RNase MRP subunit p29 [K03538; EC 3.1.26.5]
- PtrM4_140730 (6345889): (RefSeq) RPP1, RNase P-RNase MRP subunit p30 [K03539; EC 3.1.26.5]
- PtrM4_016060 (6339337): (RefSeq) Rnc, dsRNA-specific ribonuclease [K03685; EC 3.1.26.3]
- PtrM4_071020 (6349609): nucleolar GTP-binding protein [K06943]
- PtrM4_006200 (6338547): (RefSeq) RIO1, Serine-threonine protein kinase involved in cell cycle control [K07178; EC 2.7.11.1]
- PtrM4_036920 (6347474): (RefSeq) RIO serine-threonine protein kinase fused to N-terminal HTH domain protein [K07179; EC 2.7.11.1]
- PtrM4_037430 (6347510): 60S ribosomal export protein NMD3 [K07562]
- PtrM4_116710 (6342977): GTP-binding nuclear protein Ran [K07936]
- PtrM4_132360 (6349256): GTP-binding nuclear protein Ran [K07936]
- PtrM4_136840 (6346231): RNA 3'-terminal phosphate cyclase-like protein [K11108]
- PtrM4_047780 (6344564): H/ACA ribonucleoprotein complex subunit 1 [K11128]
- PtrM4_109570 (6343764): H/ACA ribonucleoprotein complex subunit 2 [K11129]
- PtrM4_126880 (6347753): H/ACA ribonucleoprotein complex subunit 3 [K11130]
- PtrM4_013320 (6338765): H/ACA ribonucleoprotein complex subunit 4 [K11131; EC 5.4.99.-]
- PtrM4_132380 (6349258): RNA-binding protein NOB1 [K11883]
- PtrM4_131460 (6349178): 5'-3' exoribonuclease 1 [K12618; EC 3.1.13.-]
- PtrM4_019510 (6338441): 5'-3' exoribonuclease 2 [K12619; EC 3.1.13.-]
- PtrM4_083140 (6348370): U4/U6 small nuclear ribonucleoprotein SNU13 [K12845]
- PtrM4_145240 (6346973): oligoribonuclease [K13288; EC 3.1.-.-]
- PtrM4_090370 (6342455): exportin-1 [K14290]
- PtrM4_136880 (6346227): N-acetyltransferase 10 [K14521; EC 2.3.1.-]
- PtrM4_126150 (6347687): (RefSeq) RNase-P-pop3 domain containing protein [K14522; EC 3.1.26.5]
- PtrM4_041910 (6345465): (RefSeq) Rpp20 multi-domain protein [K14526; EC 3.1.26.5]
- PtrM4_010610 (6340138): (RefSeq) Ribonuc-P-40 domain containing protein [K14530; EC 3.1.26.5]
- PtrM4_109220 (6343796): ribosome assembly protein 1 [K14536; EC 3.6.5.-]
- PtrM4_012640 (6338490): nuclear GTP-binding protein [K14538]
- PtrM4_009460 (6340200): large subunit GTPase 1 [K14539; EC 3.6.1.-]
- PtrM4_068330 (6341440): U3 small nucleolar RNA-associated protein 22 [K14544]
- PtrM4_117760 (6343061): ribosomal RNA-processing protein 7 [K14545]
- PtrM4_111730 (6343555): U3 small nucleolar RNA-associated protein 5 [K14546]
- PtrM4_039140 (6345713): U3 small nucleolar RNA-associated protein 4 [K14548]
- PtrM4_153650 (90958336): U3 small nucleolar RNA-associated protein 4 [K14548]
- PtrM4_003220 (6340310): U3 small nucleolar RNA-associated protein 15 [K14549]
- PtrM4_079240 (6348826): U3 small nucleolar RNA-associated protein 10 [K14550]
- PtrM4_147430 (6346764): NET1-associated nuclear protein 1 (U3 small nucleolar RNA-associated protein 17) [K14552]
- PtrM4_024970 (6339955): U3 small nucleolar RNA-associated protein 18 [K14553]
- PtrM4_147850 (6346728): U3 small nucleolar RNA-associated protein 21 [K14554]
- PtrM4_063620 (6341002): U3 small nucleolar RNA-associated protein 13 [K14555]
- PtrM4_138870 (6346048): U3 small nucleolar RNA-associated protein 12 [K14556]
- PtrM4_068950 (6341496): U3 small nucleolar RNA-associated protein 6 [K14557]
- PtrM4_126650 (6347732): periodic tryptophan protein 2 [K14558]
- PtrM4_090300 (6342463): U3 small nucleolar RNA-associated protein MPP10 [K14559]
- PtrM4_028850 (6339640): U3 small nucleolar ribonucleoprotein protein IMP3 [K14560]
- PtrM4_007950 (6338819): U3 small nucleolar ribonucleoprotein protein IMP4 [K14561]
- PtrM4_078460 (6348752): rRNA 2'-O-methyltransferase fibrillarin [K14563; EC 2.1.1.-]
- PtrM4_048020 (6344586): nucleolar protein 56 [K14564]
- PtrM4_061200 (6340793): nucleolar protein 58 [K14565]
- PtrM4_064710 (90955534): U3 small nucleolar RNA-associated protein 24 [K14566]
- PtrM4_020930 (6338324): U3 small nucleolar RNA-associated protein 14 [K14567]
- PtrM4_047450 (6344537): (RefSeq) EMG1 domain containing protein [K14568; EC 2.1.1.260]
- PtrM4_121760 (6343382): ribosome biogenesis protein BMS1 [K14569]
- PtrM4_134920 (6346404): RNA exonuclease [K14570; EC 3.1.-.-]
- PtrM4_083520 (6348338): RNA exonuclease [K14570; EC 3.1.-.-]
- PtrM4_033190 (6347132): ribosome biogenesis ATPase [K14571]
- PtrM4_130140 (6348013): midasin [K14572]
- PtrM4_033960 (6347210): nucleolar protein 4 [K14573]
- PtrM4_149570 (6346566): ATPase family gene 2 protein homolog A [K14575]
- PtrM4_042320 (6345426): (RefSeq) SPS1, Serine-threonine protein kinase [K14758; EC 2.7.11.1]
- PtrM4_013790 (6339632): (RefSeq) AAA-18 multi-domain protein [K18532; EC 2.7.4.3]

This pathway is Ribosome biogenesis in eukaryotes - Pyrenophora tritici-repentis.
KEGG pathway ptrr03008
Class: Genetic Information Processing > Translation
